Organism: Lautropia mirabilis NCTC12852, genome GCF_900637555.1 (Betaproteobacteria); 4 of 4 orthologous groups of one pathway present.

- ProB, Glutamate 5-kinase (COG0263; EC 2.7.2.11): EL249_RS04430 (WP_197721621.1, 410 aa)
  L-glutamate + ATP = L-glutamyl 5-phosphate + ADP
- ProA, Gamma-glutamyl phosphate reductase (COG0014; EC 1.2.1.41): EL249_RS11480 (WP_005672195.1, 425 aa)
  L-glutamate 5-semialdehyde + phosphate + NADP(+) = L-glutamyl 5-phosphate + NADPH + H(+)
- ProC, Pyrroline-5-carboxylate reductase (COG0345; EC 1.5.1.2): EL249_RS12525 (WP_005671818.1, 264 aa)
  (1) L-proline + NAD(+) = (S)-1-pyrroline-5-carboxylate + NADH + 2 H(+). (2) L-proline + NADP(+) = (S)-1-pyrroline-5-carboxylate + NADPH + 2 H(+)
- OCDMu, Ornithine cyclodeaminase (COG2423; EC 4.3.1.12): EL249_RS01180 (WP_005674883.1, 314 aa), EL249_RS07560 (WP_005673339.1, 349 aa)
  L-ornithine = L-proline + NH4(+)

Pathway or system: Proline biosynthesis.
